L-arginine degradation via AST pathway in Caballeronia terrestris

Class: Amino-acid degradation. Proteins placed by automatic annotation (unreviewed entries).

Sub-pathway: L-glutamate and succinate from L-arginine
Step 2 of 5: N-succinylarginine dihydrolase (EC 3.5.3.23). Genes: astB (AWB67_04635, A0A158K2C6)
  N(2)-succinyl-L-arginine + 2 H2O + 2 H(+) = N(2)-succinyl-L-ornithine + 2 NH4(+) + CO2 [RHEA:19533]
Step 4 of 5: succinylglutamate-semialdehyde dehydrogenase (EC 1.2.1.71). Genes: astD (AWB67_04634, A0A158K0Z6)
  N-succinyl-L-glutamate 5-semialdehyde + NAD(+) + H2O = N-succinyl-L-glutamate + NADH + 2 H(+) [RHEA:10812]
Step 5 of 5: succinylglutamate desuccinylase (EC 3.5.1.96). Genes: astE (AWB67_04636, A0A158K0H4)
  N-succinyl-L-glutamate + H2O = L-glutamate + succinate [RHEA:15169]
